Organism: Sulfobacillus acidophilus DSM 10332. Proteins placed by automatic annotation (unreviewed entries).

Member: purine-nucleoside phosphorylase (EC 2.4.2.1). Genes: Sulac_1960 (G8U1D1)
  a purine D-ribonucleoside + phosphate = a purine nucleobase + alpha-D-ribose 1-phosphate [RHEA:19805]

Pathway: purine nucleoside salvage (purine metabolism) in Sulfobacillus acidophilus DSM 10332.
